Organism: Arabidopsis thaliana

Ligands in cell-cell communication lists:
AT5G21100: listed by PlantPhoneDB; from STRING

Receptor: CRK3
Protein name: Cysteine-rich receptor-like protein kinase 3